L-glutamate degradation IV

Organism: Dianthus caryophyllus
Source: CarnationCyc enzyme list, placed on PMN pathways by enzyme name (computationally predicted pathway/genome database)

Reaction steps:
1. L-glutamate + H+ => 4-aminobutanoate + CO2 (EC 4.1.1.15; GLUTDECARBOX-RXN)
   enzyme: glutamate decarboxylase A, encoded by DCA59710, DCA43798, DCA32676, DCA16542
2. 4-aminobutanoate + 2-oxoglutarate => succinate semialdehyde + L-glutamate (EC 2.6.1.19; GABATRANSAM-RXN)
   enzyme: 4-aminobutyrate aminotransferase, encoded by DCA37990, DCA30369, DCA34796
3. H+ + NADPH + succinate semialdehyde => NADP+ + 4-hydroxybutanoate (EC 1.1.1; RXN-11002)
   enzyme: succinate semialdehyde reductase (NADPH), encoded by DCA44957, DCA42709
4. 4-aminobutanoate + pyruvate => succinate semialdehyde + L-alanine (EC 2.6.1.96; RXN-6902)
   enzyme: gamma aminobutyrate transaminase, encoded by DCA37990, DCA30369, DCA34796
   follows step 1
5. succinate semialdehyde + H2O + NAD+ => succinate + NADH + 2 H+ (EC 1.2.1.24; SUCCINATE-SEMIALDEHYDE-DEHYDROGENASE-RXN)
   enzyme: succinate semialdehyde dehydrogenase (NAD+), encoded by DCA35797, DCA35798, DCA35800, DCA14027
   follows step 2

Genes (13): DCA59710, DCA43798, DCA32676, DCA16542, DCA37990, DCA30369, DCA34796, DCA44957, DCA42709, DCA35797, DCA35798, DCA35800, DCA14027

Identifier: PWY-4321
Synonyms: GABA shunt; 4-aminobutyrate shunt; γ-aminobutyrate shunt
Pathway class: L-glutamate Degradation
Evidence in the reference record: computational

Summary (from the reference record of this pathway):
4-aminobutanoate (GABA) is the major inhibitory neurotransmitter in the mammalian brain. Recent findings suggest that GABA has a role as a signal molecule in plants as well [PMID 15003233]. In both animals and plants GABA is produced by the cytosolic enzyme glutamate decarboxylase. GABA is degraded to succinate by the enzymes γ-aminobutyrate transaminase and NAD-dependent succinate semialdehyde dehydrogenase. The transamination of (GABA) with 2-oxoglutarate to form succinate semialdehyde was first discovered in mammalian brain [PMID 13044808]. The action of these three enzymes combined defines a short pathway known as the GABA shunt, since it channels glutamate into the the TCA cycle I (prokaryotic) bypassing two steps of that cycle. This eukaryotic pathway starts at the cytosol, where GABA is formed from glutamate. GABA then enters the mytochondrion, where the other two enzymes operate [PMID 15003233]. An alternative route of converting succinic semialdehyde is via the cytosolic enzyme γ-hydroxybutyrate dehydrogenase. The role of the alternative product 4-hydroxybutyrate in plants is unclear. While mammals only have 2-oxoglutarate-dependent GABA-transaminase (see GABA shunt), both 2-oxoglutarate-dependent and pyruvate-dependent GABA-transaminase activities have been detected in crude plant extracts. The physiological roles and significance of this pathway include: 1) Assimilates carbons from glutamate to succinate which then enters the TCA cycle and thus functions as part of the mechanism plants use to maintain the carbon-nitrogen balance; 2) Protects plants from oxidative stress by providing the mitochondrial respiratory chain with NADH and succinate, generated in the succinic semialdehyde dehydrogenase reaction; 3) Glutamate decarboxylase (GAD) is activated by acidic pH, and that the reaction catalyzed by GAD removes protons suggesting the pathway may also regulate the cytosolic pH balance; 4) The intermediate metabolite γ-aminobutyrate (GABA) is speculated to function as a nitrogen storage form, a deterrent of plant pathogen, an osmo-regulator, and a plant signal molecule involved in pollen tube growth. For a comprehensive review see [PMID 15003233].
